Tetrahydrofolate biosynthesis in Motiliproteus coralliicola

Class: Cofactor biosynthesis. Proteins placed by automatic annotation (unreviewed entries).

Sub-pathway: 2-amino-4-hydroxy-6-hydroxymethyl-7,8-dihydropteridine diphosphate from 7,8-dihydroneopterin triphosphate
Step 3 of 4: dihydroneopterin aldolase (EC 4.1.2.25); 7,8-dihydroneopterin epimerase (EC 5.1.99.8). Genes: folB (DV711_13480, A0A369WK91)
  7,8-dihydroneopterin = 6-hydroxymethyl-7,8-dihydropterin + glycolaldehyde [RHEA:10540]
  7,8-dihydroneopterin = 7,8-dihydromonapterin [RHEA:45328]

Sub-pathway: 7,8-dihydrofolate from 2-amino-4-hydroxy-6-hydroxymethyl-7,8-dihydropteridine diphosphate and 4-aminobenzoate
Step 1 of 2: dihydropteroate synthase (EC 2.5.1.15). Genes: folP (DV711_18515, A0A369W9W3)
  (7,8-dihydropterin-6-yl)methyl diphosphate + 4-aminobenzoate = 7,8-dihydropteroate + diphosphate [RHEA:19949]
Step 2 of 2: tetrahydrofolate synthase (EC 6.3.2.17); dihydrofolate synthase (EC 6.3.2.12). Genes: DV711_02475 (A0A369WTK5)
  (6S)-5,6,7,8-tetrahydrofolyl-(gamma-L-Glu)(n) + L-glutamate + ATP = (6S)-5,6,7,8-tetrahydrofolyl-(gamma-L-Glu)(n+1) + ADP + phosphate + H(+) [RHEA:10580]
  7,8-dihydropteroate + L-glutamate + ATP = 7,8-dihydrofolate + ADP + phosphate + H(+) [RHEA:23584]
  (6R)-5,10-methylenetetrahydrofolyl-(gamma-L-Glu)(n) + L-glutamate + ATP = (6R)-5,10-methylenetetrahydrofolyl-(gamma-L-Glu)(n+1) + ADP + phosphate + H(+) [RHEA:51912]
  10-formyltetrahydrofolyl-(gamma-L-Glu)(n) + L-glutamate + ATP = 10-formyltetrahydrofolyl-(gamma-L-Glu)(n+1) + ADP + phosphate + H(+) [RHEA:51904]

Sub-pathway: 5,6,7,8-tetrahydrofolate from 7,8-dihydrofolate
Step 1 of 1: dihydrofolate reductase (EC 1.5.1.3). Genes: DV711_18895 (A0A369WFB8)
  (6S)-5,6,7,8-tetrahydrofolate + NADP(+) = 7,8-dihydrofolate + NADPH + H(+) [RHEA:15009]

Not placed at a step:
Other members. Genes: folK (DV711_18195, A0A369WBQ2), folK (DV711_13475, A0A369WGQ8)
